Protein modification > glycosylation > N-linked glycosylation > oligosaccharyl transferase (OST) complex > component DGL1
Saccharum spontaneum, MapMan bin assignment (PLAZA 5.0)

Identifier: 18.1.1.5.5
Parent bin: Protein modification > glycosylation > N-linked glycosylation > oligosaccharyl transferase (OST) complex

Genes assigned to this bin (3):
- Sspon.02G0018050-1A
- Sspon.02G0018050-2C
- Sspon.02G0018050-3D
